Organism: Homo sapiens

Predicted complexes listed under this subunit:
1. [this subunit], OR52H1 [hu.MAP3]
2. [this subunit], TSSK4, OR52H1 [hu.MAP3]

Subunit: ACACB